UDP-N-acetyl-alpha-D-glucosamine biosynthesis in Plectonema cf. radiosum LEGE 06105

Class: Nucleotide-sugar biosynthesis. Proteins placed by automatic annotation (unreviewed entries).

Sub-pathway: UDP-N-acetyl-alpha-D-glucosamine from N-acetyl-alpha-D-glucosamine 1-phosphate
Step 1 of 1: UDP-N-acetylglucosamine diphosphorylase (EC 2.7.7.23); glucosamine-1-phosphate N-acetyltransferase (EC 2.3.1.157). Genes: glmU (IQ247_19025, A0A8J7JVM4)
  N-acetyl-alpha-D-glucosamine 1-phosphate + UTP + H(+) = UDP-N-acetyl-alpha-D-glucosamine + diphosphate [RHEA:13509]
  alpha-D-glucosamine 1-phosphate + acetyl-CoA = N-acetyl-alpha-D-glucosamine 1-phosphate + CoA + H(+) [RHEA:13725]
